One subsystem of Aliivibrio_sp__A24_bc68__testmultiplegenomes_RAST_fbamodel_SEED_model (TheMEMOLab/SalmonMicrobialGenomeAtlas_SMGA), a genome-scale metabolic model of Aliivibrio sp.: 28 reactions and 37 genes.
The model file names no subsystems; reactions are grouped by the subsystem or pathway that their identifiers have in BiGG, VMH, KEGG or MetaCyc, so a group may be only a fragment of its pathway.

- ATP + L-Aspartate ⇌ ADP + 4-Phospho-L-aspartate in the cytosol_0. ATP:L-aspartate 4-phosphotransferase (EC 2.7.2.4), encoded by Aliivibrio_sp._A24_bc68__testmultiplegenomes.RAST.CDS.3941 or (Aliivibrio_sp._A24_bc68__testmultiplegenomes.RAST.CDS.498 or Aliivibrio_sp._A24_bc68__testmultiplegenomes.RAST.CDS.2314 or Aliivibrio_sp._A24_bc68__testmultiplegenomes.RAST.CDS.352 or Aliivibrio_sp._A24_bc68__testmultiplegenomes.RAST.CDS.2533).
- NADPH + H+ + 4-Phospho-L-aspartate → NADP + Phosphate + L-Aspartate4-semialdehyde in the cytosol_0. L-Aspartate-4-semialdehyde:NADP+ oxidoreductase (phosphorylating) (EC 1.2.1.11), encoded by Aliivibrio_sp._A24_bc68__testmultiplegenomes.RAST.CDS.924 or Aliivibrio_sp._A24_bc68__testmultiplegenomes.RAST.CDS.975.
- NAD + L-Homoserine ⇌ NADH + H+ + L-Aspartate4-semialdehyde in the cytosol_0. L-Homoserine:NAD+ oxidoreductase (EC 1.1.1.3), encoded by Aliivibrio_sp._A24_bc68__testmultiplegenomes.RAST.CDS.352 or Aliivibrio_sp._A24_bc68__testmultiplegenomes.RAST.CDS.498.
- NADP + L-Homoserine ⇌ NADPH + H+ + L-Aspartate4-semialdehyde in the cytosol_0. L-Homoserine:NADP+ oxidoreductase (EC 1.1.1.3), encoded by Aliivibrio_sp._A24_bc68__testmultiplegenomes.RAST.CDS.498 or Aliivibrio_sp._A24_bc68__testmultiplegenomes.RAST.CDS.352.
- ATP + Glycerate → ADP + H+ + 3-Phosphoglycerate in the cytosol_0. ATP:(R)-glycerate 3-phosphotransferase (EC 2.7.1.31), encoded by Aliivibrio_sp._A24_bc68__testmultiplegenomes.RAST.CDS.458.
- NAD + 3-Phosphoglycerate ⇌ NADH + H+ + 3-Phosphonooxypyruvate in the cytosol_0. 3-Phospho-D-glycerate:NAD+ 2-oxidoreductase (EC 1.1.1.95), encoded by Aliivibrio_sp._A24_bc68__testmultiplegenomes.RAST.CDS.510.
- 2-Oxoglutarate + phosphoserine ⇌ L-Glutamate + 3-Phosphonooxypyruvate in the cytosol_0. 3-Phosphoserine:2-oxoglutarate aminotransferase (EC 2.6.1.52), encoded by Aliivibrio_sp._A24_bc68__testmultiplegenomes.RAST.CDS.1936.
- H2O + O2 + Aminoacetone → NH3 + H2O2 + 2-Oxopropanal in the cytosol_0. Aminoacetone:oxygen oxidoreductase(deaminating)(flavin-containing) (EC 1.4.3.21, 1.4.3.4), encoded by Aliivibrio_sp._A24_bc68__testmultiplegenomes.RAST.CDS.3431.
- ATP + L-Homoserine → ADP + H+ + O-Phospho-L-homoserine in the cytosol_0. ATP:L-homoserine O-phosphotransferase (EC 2.7.1.39), encoded by Aliivibrio_sp._A24_bc68__testmultiplegenomes.RAST.CDS.499.
- H2O + O-Phospho-L-homoserine → Phosphate + L-Threonine in the cytosol_0. O phospho L homoserine phosphate lyase adding waterL threonine forming (EC 4.2.3.1, 4.2.99.2), encoded by Aliivibrio_sp._A24_bc68__testmultiplegenomes.RAST.CDS.500.
- L-Threonine → NH3 + 2-Oxobutyrate in the cytosol_0. L threonine ammonia lyase 2 oxobutanoate forming (EC 4.3.1.19), encoded by Aliivibrio_sp._A24_bc68__testmultiplegenomes.RAST.CDS.78.
- NAD + L-Threonine ⇌ NADH + H+ + L-2-Amino-acetoacetate in the cytosol_0. L-Threonine:NAD+ oxidoreductase (EC 1.1.1.103), encoded by Aliivibrio_sp._A24_bc68__testmultiplegenomes.RAST.CDS.3045.
- L-Threonine ⇌ Glycine + Acetaldehyde in the cytosol_0. L threonine acetaldehyde lyase glycine forming (EC 4.1.2.5), encoded by Aliivibrio_sp._A24_bc68__testmultiplegenomes.RAST.CDS.3129 or Aliivibrio_sp._A24_bc68__testmultiplegenomes.RAST.CDS.1739.
- H2O + Glycine + 5-10-Methylenetetrahydrofolate ⇌ L-Serine + Tetrahydrofolate in the cytosol_0. 5,10-Methylenetetrahydrofolate:glycine hydroxymethyltransferase (EC 2.1.2.1), encoded by Aliivibrio_sp._A24_bc68__testmultiplegenomes.RAST.CDS.2148.
- L-Serine → NH3 + Pyruvate in the cytosol_0. L-serine ammonia-lyase (EC 4.2.1.13, 4.3.1.17, 4.3.1.19), encoded by ((Aliivibrio_sp._A24_bc68__testmultiplegenomes.RAST.CDS.1629 or Aliivibrio_sp._A24_bc68__testmultiplegenomes.RAST.CDS.4092) and (Aliivibrio_sp._A24_bc68__testmultiplegenomes.RAST.CDS.4092 or Aliivibrio_sp._A24_bc68__testmultiplegenomes.RAST.CDS.1629)) or Aliivibrio_sp._A24_bc68__testmultiplegenomes.RAST.CDS.78.
- Pyruvate + L-Serine ⇌ L-Alanine + Hydroxypyruvate in the cytosol_0. L-Serine:pyruvate aminotransferase (EC 2.6.1.51), encoded by Aliivibrio_sp._A24_bc68__testmultiplegenomes.RAST.CDS.2532.
- NAD + Glycerate ⇌ NADH + H+ + Hydroxypyruvate in the cytosol_0. D Glycerate NAD plus 2 oxidoreductase (EC 1.1.1.26, 1.1.1.29, 1.1.1.81), encoded by Aliivibrio_sp._A24_bc68__testmultiplegenomes.RAST.CDS.228.
- L-Serine + Indoleglycerol phosphate → H2O + L-Tryptophan + Glyceraldehyde3-phosphate in the cytosol_0. L serine hydro lyase adding 1 C indol 3 ylglycerol 3 phosphate L tryptophan and glyceraldehyde 3 phosphate forming (EC 4.2.1.20), encoded by Aliivibrio_sp._A24_bc68__testmultiplegenomes.RAST.CDS.1796 and Aliivibrio_sp._A24_bc68__testmultiplegenomes.RAST.CDS.1795.
- Tetrahydrofolate + S-Aminomethyldihydrolipoylprotein → NH3 + 5-10-Methylenetetrahydrofolate + Dihydrolipolprotein in the cytosol_0. S aminomethyldihydrolipoylprotein 6S tetrahydrofolate aminomethyltransferase ammonia forming (EC 2.1.2.10), encoded by Aliivibrio_sp._A24_bc68__testmultiplegenomes.RAST.CDS.3384 and Aliivibrio_sp._A24_bc68__testmultiplegenomes.RAST.CDS.3386.
- NAD + Dihydrolipolprotein ⇌ NADH + H+ + Lipoylprotein in the cytosol_0. dihydrolipoylprotein:NAD+ oxidoreductase (EC 1.8.1.4), encoded by Aliivibrio_sp._A24_bc68__testmultiplegenomes.RAST.CDS.317.
- Glycine + H+ + Lipoylprotein → CO2 + S-Aminomethyldihydrolipoylprotein in the cytosol_0. glycine lipoylprotein oxidoreductase decarboxylating and acceptor aminomethylating (EC 1.4.4.2), encoded by Aliivibrio_sp._A24_bc68__testmultiplegenomes.RAST.CDS.3387.
- L-Allothreonine ⇌ Glycine + Acetaldehyde in the cytosol_0. L-Allothreonine acetaldehyde-lyase (EC 4.1.2.48, 4.1.2.49, 4.1.2.5), encoded by Aliivibrio_sp._A24_bc68__testmultiplegenomes.RAST.CDS.1739 or Aliivibrio_sp._A24_bc68__testmultiplegenomes.RAST.CDS.3129.
- Acetyl-CoA + Glycine → CoA + L-2-Amino-acetoacetate in the cytosol_0. Acetyl CoA glycine C acetyltransferase (EC 2.3.1.29), encoded by Aliivibrio_sp._A24_bc68__testmultiplegenomes.RAST.CDS.3046.
- Succinyl-CoA + Glycine + H+ → CO2 + CoA + 5-Aminolevulinate in the cytosol_0. Succinyl-CoA:glycine C-succinyl-transferase(decarboxylating) (EC 2.3.1.37), encoded by unknown gene.
- H2O + phosphoserine → Phosphate + L-Serine in the cytosol_0. O phospho L serine phosphohydrolase (EC 3.1.3.3), encoded by Aliivibrio_sp._A24_bc68__testmultiplegenomes.RAST.CDS.2344.
- NAD + Choline ⇌ NADH + H+ + Betaine aldehyde in the cytosol_0. choline dehydrogenase (EC 1.1.1.1), encoded by Aliivibrio_sp._A24_bc68__testmultiplegenomes.RAST.CDS.579 or (Aliivibrio_sp._A24_bc68__testmultiplegenomes.RAST.CDS.1717 or Aliivibrio_sp._A24_bc68__testmultiplegenomes.RAST.CDS.1610 or Aliivibrio_sp._A24_bc68__testmultiplegenomes.RAST.CDS.1716 or Aliivibrio_sp._A24_bc68__testmultiplegenomes.RAST.CDS.3956 or Aliivibrio_sp._A24_bc68__testmultiplegenomes.RAST.CDS.1916).
- H2O + NAD + Betaine aldehyde → NADH + 2 H+ + BET in the cytosol_0. p-cumic alcohol:NAD+ oxidoreductase (EC 1.2.1.8), encoded by Aliivibrio_sp._A24_bc68__testmultiplegenomes.RAST.CDS.580.
- H2O + NADP + Betaine aldehyde → NADPH + 2 H+ + BET in the cytosol_0. p-Cumic alcohol:NADP+ oxidoreductase (EC 1.2.1.8), encoded by Aliivibrio_sp._A24_bc68__testmultiplegenomes.RAST.CDS.580.

Subsystem: Glycine, serine and threonine metabolism